Arginine biosynthesis - Candidatus Fluviicola riflensis
KEGG pathway flu00220
Organism: Candidatus Fluviicola riflensis (Prokaryotes > Bacteria > Bacteroidota > Fluviicola)
Genes are placed on KEGG's reference pathway by orthology. The organism may not use every step.
Class: Metabolism > Amino acid metabolism

Arginine biosynthesis, glutamate => acetylcitrulline => arginine (module M00845, partly present)
(1) L-Glutamate => N-Acetyl-L-glutamate. Reaction R00259. No gene is listed for this step.
(2) N-Acetyl-L-glutamate => N-Acetyl-L-glutamate 5-phosphate. ATP + N-Acetyl-L-glutamate <=> ADP + N-Acetyl-L-glutamate 5-phosphate (R02649, EC 2.7.2.8). Catalysed by acetylglutamate kinase: CHH17_18530.
(3) N-Acetyl-L-glutamate 5-phosphate => N-Acetyl-L-glutamate 5-semialdehyde. N-Acetyl-L-glutamate 5-semialdehyde + Orthophosphate + NADP+ <=> N-Acetyl-L-glutamate 5-phosphate + NADPH + H+ (R03443, EC 1.2.1.38). Catalysed by N-acetyl-gamma-glutamyl-phosphate reductase: CHH17_18515.
(4) N-Acetyl-L-glutamate 5-semialdehyde => N-Acetylornithine. N-Acetylornithine + 2-Oxoglutarate <=> N-Acetyl-L-glutamate 5-semialdehyde + L-Glutamate (R02283, EC 2.6.1.11). Catalysed by acetylornithine/N-succinyldiaminopimelate aminotransferase: CHH17_18520.
(5) N-Acetylornithine + Carbamoyl phosphate => N-Acetyl-L-citrulline. Reaction R07245. No gene is listed for this step.
(6) N-Acetyl-L-citrulline => L-Citrulline. N-Acetyl-L-citrulline + H2O <=> Acetate + L-Citrulline (R09107, EC 3.5.1.16). Catalysed by acetylornithine deacetylase: CHH17_18535.
(7) L-Citrulline + L-Aspartate => N-(L-Arginino)succinate. ATP + L-Citrulline + L-Aspartate <=> AMP + Diphosphate + N-(L-Arginino)succinate (R01954, EC 6.3.4.5). Catalysed by argininosuccinate synthase: argG (CHH17_18510).
(8) N-(L-Arginino)succinate => L-Arginine + Fumarate. N-(L-Arginino)succinate <=> Fumarate + L-Arginine (R01086, EC 4.3.2.1). Catalysed by argininosuccinate lyase: CHH17_18540.

Ornithine-ammonia cycle (module M00978, partly present)
(1) Ammonia => L-Glutamine. ATP + L-Glutamate + Ammonia <=> ADP + Orthophosphate + L-Glutamine (R00253, EC 6.3.1.2). Catalysed by glutamine synthetase: CHH17_06495.
(2) L-Glutamine => Carbamoyl phosphate. 2 ATP + L-Glutamine + HCO3- + H2O <=> 2 ADP + Orthophosphate + L-Glutamate + Carbamoyl phosphate (R00575, EC 6.3.5.5). Catalysed by carbamoyl-phosphate synthase large subunit: CHH17_07360; carbamoyl-phosphate synthase small subunit: CHH17_14085.
(3) Carbamoyl phosphate => L-Citrulline. Reaction R01398. No gene is listed for this step.
(4) L-Citrulline => N-(L-Arginino)succinate. Reaction R01954 (argG), as in step 7 of module M00845.
(5) N-(L-Arginino)succinate => L-Arginine. Reaction R01086 (CHH17_18540), as in step 8 of module M00845.
(6) L-Arginine => CO2 + Ammonia. Reaction R13308. No gene is listed for this step.

Further reactions
  N-Acetylornithine => L-Ornithine. N-Acetylornithine + H2O <=> Acetate + L-Ornithine (R00669, EC 3.5.1.16). Catalysed by acetylornithine deacetylase: CHH17_18535.
  L-Arginine => L-Ornithine + Urea. L-Arginine + H2O <=> L-Ornithine + Urea (R00551, EC 3.5.3.1). Catalysed by arginase: CHH17_11900.
  L-Glutamate <=> Ammonia. L-Glutamate + NADP+ + H2O <=> 2-Oxoglutarate + Ammonia + NADPH + H+ (R00248, EC 1.4.1.4). Catalysed by glutamate dehydrogenase (NADP+): CHH17_11740.
  L-Glutamine => Ammonia. L-Glutamine + H2O <=> L-Glutamate + Ammonia (R00256, EC 3.5.1.2, 6.3.5.5). Catalysed by carbamoyl-phosphate synthase large subunit: CHH17_07360; carbamoyl-phosphate synthase small subunit: CHH17_14085; phosphoribosylformylglycinamidine synthase subunit PurQ / glutaminase: CHH17_00140.
  2-Oxoglutarate => L-Glutamate. L-Aspartate + 2-Oxoglutarate <=> Oxaloacetate + L-Glutamate (R00355, EC 2.6.1.1). Catalysed by aspartate aminotransferase: CHH17_05655, CHH17_07030, CHH17_13440.
